MapMan bin: Lipid metabolism > glycerolipid metabolism > glycerolipid degradation > phospholipase activities > phospholipase A1 activities > phospholipase A1 (PA-PLA1)
Species: Lotus japonicus
Database: MapMan bin assignment (MapMan store resource 543)
Identifier: 5.2.10.2.1.2
Parent bin: Lipid metabolism > glycerolipid metabolism > glycerolipid degradation > phospholipase activities > phospholipase A1 activities

Genes assigned to this bin (1):
- lotjagi3g1v0555800
